Organism: Alteromonas naphthalenivorans. Proteins placed by automatic annotation (unreviewed entries).

Sub-pathway: L-histidine from 5-phospho-alpha-D-ribose 1-diphosphate
Step 1 of 9: ATP phosphoribosyltransferase (EC 2.4.2.17). Genes: hisG (ambt_04675, F5ZB50)
  1-(5-phospho-beta-D-ribosyl)-ATP + diphosphate = 5-phospho-alpha-D-ribose 1-diphosphate + ATP [RHEA:18473]
Step 3 of 9: phosphoribosyl-AMP cyclohydrolase (EC 3.5.4.19); phosphoribosyl-ATP diphosphatase (EC 3.6.1.31). Genes: hisI (ambt_04640, F5ZB43)
  1-(5-phospho-beta-D-ribosyl)-5'-AMP + H2O = 1-(5-phospho-beta-D-ribosyl)-5-[(5-phospho-beta-D-ribosylamino)methylideneamino]imidazole-4-carboxamide [RHEA:20049]
  1-(5-phospho-beta-D-ribosyl)-ATP + H2O = 1-(5-phospho-beta-D-ribosyl)-5'-AMP + diphosphate + H(+) [RHEA:22828]
Step 4 of 9: 1-(5-phosphoribosyl)-5-[(5-phosphoribosylamino)methylideneamino]imidazole-4-carboxamide isomerase (EC 5.3.1.16). Genes: hisA (ambt_04650, F5ZB45)
  1-(5-phospho-beta-D-ribosyl)-5-[(5-phospho-beta-D-ribosylamino)methylideneamino]imidazole-4-carboxamide = 5-[(5-phospho-1-deoxy-D-ribulos-1-ylimino)methylamino]-1-(5-phospho-beta-D-ribosyl)imidazole-4-carboxamide [RHEA:15469]
Step 5 of 9: imidazole glycerol-phosphate synthase (EC 4.3.2.10). Genes: hisF (ambt_04645, F5ZB44)
  5-[(5-phospho-1-deoxy-D-ribulos-1-ylimino)methylamino]-1-(5-phospho-beta-D-ribosyl)imidazole-4-carboxamide + L-glutamine = D-erythro-1-(imidazol-4-yl)glycerol 3-phosphate + 5-amino-1-(5-phospho-beta-D-ribosyl)imidazole-4-carboxamide + L-glutamate + H(+) [RHEA:24793]
Step 5 of 9: imidazole glycerol-phosphate synthase (EC 4.3.2.10); glutaminase (EC 3.5.1.2). Genes: hisH (ambt_04655, F5ZB46)
  5-[(5-phospho-1-deoxy-D-ribulos-1-ylimino)methylamino]-1-(5-phospho-beta-D-ribosyl)imidazole-4-carboxamide + L-glutamine = D-erythro-1-(imidazol-4-yl)glycerol 3-phosphate + 5-amino-1-(5-phospho-beta-D-ribosyl)imidazole-4-carboxamide + L-glutamate + H(+) [RHEA:24793]
  L-glutamine + H2O = L-glutamate + NH4(+) [RHEA:15889]
Step 6 of 9: imidazoleglycerol-phosphate dehydratase (EC 4.2.1.19); histidinol-phosphatase (EC 3.1.3.15). Genes: hisB (ambt_04660, F5ZB47)
  D-erythro-1-(imidazol-4-yl)glycerol 3-phosphate = 3-(imidazol-4-yl)-2-oxopropyl phosphate + H2O [RHEA:11040]
  L-histidinol phosphate + H2O = L-histidinol + phosphate [RHEA:14465]
Step 7 of 9: histidinol-phosphate transaminase (EC 2.6.1.9). Genes: hisC (ambt_04665, F5ZB48)
  L-histidinol phosphate + 2-oxoglutarate = 3-(imidazol-4-yl)-2-oxopropyl phosphate + L-glutamate [RHEA:23744]
Step 9 of 9: histidinol dehydrogenase (EC 1.1.1.23). Genes: hisD (ambt_04670, F5ZB49)
  L-histidinol + 2 NAD(+) + H2O = L-histidine + 2 NADH + 3 H(+) [RHEA:20641]

Pathway: L-histidine biosynthesis (amino-acid biosynthesis) in Alteromonas naphthalenivorans.
